Ribosome 30S subunit in Aliamphritea ceti KCTC 42154

Genome GCF_024347215.1 (Gammaproteobacteria); 21 of 21 orthologous groups present.

- RpsA, Ribosomal protein S1 (COG0539): OCU49_RS05915 (WP_261844057.1, 559 aa), OCU49_RS16125 (WP_261841578.1, 559 aa)
- RpsB, Ribosomal protein S2 (COG0052): OCU49_RS03925 (WP_261843690.1, 246 aa)
- RpsC, Ribosomal protein S3 (COG0092): OCU49_RS21635 (WP_261842604.1, 228 aa)
- RpsD, Ribosomal protein S4 or related protein (COG0522): OCU49_RS21545 (WP_261842590.1, 206 aa)
- RpsE, Ribosomal protein S5 (COG0098): OCU49_RS21580 (WP_261842594.1, 166 aa)
- RpsF, Ribosomal protein S6 (COG0360): OCU49_RS04820 (WP_261843850.1, 140 aa)
- RpsG, Ribosomal protein S7 (COG0049): OCU49_RS21685 (WP_261842610.1, 156 aa)
- RpsH, Ribosomal protein S8 (COG0096): OCU49_RS21595 (WP_261842597.1, 130 aa)
- RpsI, Ribosomal protein S9 (COG0103): OCU49_RS06675 (WP_261844202.1, 130 aa)
- RpsJ, Ribosomal protein S10 (COG0051): OCU49_RS21670 (WP_036511965.1, 103 aa)
- RpsK, Ribosomal protein S11 (COG0100): OCU49_RS21550 (WP_205659855.1, 129 aa)
- RpsL, Ribosomal protein S12 (COG0048): OCU49_RS21690 (WP_205660170.1, 124 aa)
- RpsM, Ribosomal protein S13 (COG0099): OCU49_RS21555 (WP_261842591.1, 118 aa)
- RpsN, Ribosomal protein S14 (COG0199): OCU49_RS21600 (WP_261842598.1, 101 aa)
- RpsO, Ribosomal protein S15P/S13E (COG0184): OCU49_RS21040 (WP_261842500.1, 89 aa)
- RpsP, Ribosomal protein S16 (COG0228): OCU49_RS02860 (WP_261843524.1, 81 aa)
- RpsQ, Ribosomal protein S17 (COG0186): OCU49_RS21620 (WP_261842602.1, 88 aa)
- RpsR, Ribosomal protein S18 (COG0238): OCU49_RS04825 (WP_205659073.1, 75 aa)
- RpsS, Ribosomal protein S19 (COG0185): OCU49_RS21645 (WP_205659838.1, 91 aa)
- RpsT, Ribosomal protein S20 (COG0268): OCU49_RS02455 (WP_261843448.1, 88 aa)
- RpsU, Ribosomal protein S21 (COG0828): OCU49_RS04425 (WP_124926012.1, 71 aa)
